Valine, leucine and isoleucine biosynthesis - Nitrosospira multiformis
KEGG pathway nmu00290
Organism: Nitrosospira multiformis (Prokaryotes > Bacteria > Betaproteobacteria > Nitrosospira)
The steps and any description are KEGG's general ones. This genome's genes are matched to them by orthology.
Class: Metabolism > Amino acid metabolism

Valine/isoleucine biosynthesis, pyruvate => valine / 2-oxobutanoate => isoleucine (module M00019, complete in this genome)
(1) Pyruvate => (S)-2-Acetolactate. (S)-2-Acetolactate + CO2 <=> 2 Pyruvate (R00226, EC 2.2.1.6). Catalysed by acetolactate synthase I/II/III large subunit: Nmul_A0474; acetolactate synthase I/III small subunit: Nmul_A0473.
(2) (S)-2-Acetolactate <=> 3-Hydroxy-3-methyl-2-oxobutanoic acid (R05071, EC 1.1.1.86). Catalysed by ketol-acid reductoisomerase: Nmul_A0472.
(3) 3-Hydroxy-3-methyl-2-oxobutanoic acid <=> (R)-2,3-Dihydroxy-3-methylbutanoate. (R)-2,3-Dihydroxy-3-methylbutanoate + NADP+ <=> 3-Hydroxy-3-methyl-2-oxobutanoic acid + NADPH + H+ (R04440, EC 1.1.1.86). Catalysed by ketol-acid reductoisomerase: Nmul_A0472.
  Alternative to steps 2-3: (S)-2-Acetolactate => (R)-2,3-Dihydroxy-3-methylbutanoate. (R)-2,3-Dihydroxy-3-methylbutanoate + NADP+ <=> (S)-2-Acetolactate + NADPH + H+ (R04439, EC 1.1.1.86). Catalysed by ketol-acid reductoisomerase: Nmul_A0472.
(4) (R)-2,3-Dihydroxy-3-methylbutanoate => 3-Methyl-2-oxobutanoic acid. (R)-2,3-Dihydroxy-3-methylbutanoate <=> 3-Methyl-2-oxobutanoic acid + H2O (R04441, EC 4.2.1.9). Catalysed by dihydroxy-acid dehydratase: Nmul_A0346.
(5) 3-Methyl-2-oxobutanoic acid => L-Valine. L-Valine + 2-Oxoglutarate <=> 3-Methyl-2-oxobutanoic acid + L-Glutamate (R01214, EC 2.6.1.42). Catalysed by branched-chain amino acid aminotransferase: Nmul_A1060.
(6) New starting compound: 2-Oxobutanoate => (S)-2-Aceto-2-hydroxybutanoate. Pyruvate + 2-Oxobutanoate <=> (S)-2-Aceto-2-hydroxybutanoate + CO2 (R08648, EC 2.2.1.6). Catalysed by acetolactate synthase I/II/III large subunit: Nmul_A0474; acetolactate synthase I/III small subunit: Nmul_A0473.
(7) (S)-2-Aceto-2-hydroxybutanoate <=> (R)-3-Hydroxy-3-methyl-2-oxopentanoate (R05069, EC 1.1.1.86). Catalysed by ketol-acid reductoisomerase: Nmul_A0472.
(8) (R)-3-Hydroxy-3-methyl-2-oxopentanoate <=> (R)-2,3-Dihydroxy-3-methylpentanoate. (R)-2,3-Dihydroxy-3-methylpentanoate + NADP+ <=> (R)-3-Hydroxy-3-methyl-2-oxopentanoate + NADPH + H+ (R05068, EC 1.1.1.86). Catalysed by ketol-acid reductoisomerase: Nmul_A0472.
(9) (R)-2,3-Dihydroxy-3-methylpentanoate => (S)-3-Methyl-2-oxopentanoic acid. (R)-2,3-Dihydroxy-3-methylpentanoate <=> (S)-3-Methyl-2-oxopentanoic acid + H2O (R05070, EC 4.2.1.9). Catalysed by dihydroxy-acid dehydratase: Nmul_A0346.
(10) (S)-3-Methyl-2-oxopentanoic acid => L-Isoleucine. L-Isoleucine + 2-Oxoglutarate <=> (S)-3-Methyl-2-oxopentanoic acid + L-Glutamate (R02199, EC 2.6.1.42). Catalysed by branched-chain amino acid aminotransferase: Nmul_A1060.

Leucine biosynthesis, 2-oxoisovalerate => 2-oxoisocaproate (module M00432, complete in this genome)
(1) 3-Methyl-2-oxobutanoic acid + Acetyl-CoA => alpha-Isopropylmalate. alpha-Isopropylmalate + CoA <=> Acetyl-CoA + 3-Methyl-2-oxobutanoic acid + H2O (R01213, EC 2.3.3.13). Catalysed by 2-isopropylmalate synthase: Nmul_A0453.
(2) alpha-Isopropylmalate <=> (2R,3S)-3-Isopropylmalate. alpha-Isopropylmalate <=> 2-Isopropylmaleate + H2O (R03968, EC 4.2.1.33). Catalysed by 3-isopropylmalate/(R)-2-methylmalate dehydratase large subunit: Nmul_A1921; 3-isopropylmalate/(R)-2-methylmalate dehydratase small subunit: Nmul_A1919. Then: (2R,3S)-3-Isopropylmalate <=> 2-Isopropylmaleate + H2O (R04001, EC 4.2.1.33). Catalysed by 3-isopropylmalate/(R)-2-methylmalate dehydratase large subunit: Nmul_A1921; 3-isopropylmalate/(R)-2-methylmalate dehydratase small subunit: Nmul_A1919.
(3) (2R,3S)-3-Isopropylmalate => 4-Methyl-2-oxopentanoate. (2R,3S)-3-Isopropylmalate + NAD+ <=> (2S)-2-Isopropyl-3-oxosuccinate + NADH + H+ (R04426, EC 1.1.1.85). Catalysed by 3-isopropylmalate dehydrogenase: Nmul_A1918. Then: 4-Methyl-2-oxopentanoate + CO2 <=> (2S)-2-Isopropyl-3-oxosuccinate (R01652). Non-enzymatic.

Isoleucine biosynthesis, pyruvate => 2-oxobutanoate (module M00535, partly present)
(1) Pyruvate => (R)-2-Methylmalate. Reaction R07399. No gene is listed for this step.
(2) (R)-2-Methylmalate => 2-Methylmaleate. (R)-2-Methylmalate <=> 2-Methylmaleate + H2O (R03896, EC 4.2.1.35). Catalysed by 3-isopropylmalate/(R)-2-methylmalate dehydratase large subunit: Nmul_A1921; 3-isopropylmalate/(R)-2-methylmalate dehydratase small subunit: Nmul_A1919.
(3) 2-Methylmaleate => D-erythro-3-Methylmalate. 2-Methylmaleate + H2O <=> D-erythro-3-Methylmalate (R03898, EC 4.2.1.35). Catalysed by 3-isopropylmalate/(R)-2-methylmalate dehydratase large subunit: Nmul_A1921; 3-isopropylmalate/(R)-2-methylmalate dehydratase small subunit: Nmul_A1919.
(4) D-erythro-3-Methylmalate => 2-Oxobutanoate. 2-Oxobutanoate + CO2 + NADH + H+ <=> D-erythro-3-Methylmalate + NAD+ (R00994, EC 1.1.1.85). Catalysed by 3-isopropylmalate dehydrogenase: Nmul_A1918.

Further reactions
  L-Threonine => 2-Oxobutanoate. L-Threonine <=> 2-Oxobutanoate + Ammonia (R00996, EC 4.3.1.19). Catalysed by threonine dehydratase: Nmul_A0437; L-serine/L-threonine ammonia-lyase: Nmul_A0340.
  3-Methyl-2-oxobutanoic acid <=> L-Valine. L-Valine + Pyruvate <=> 3-Methyl-2-oxobutanoic acid + L-Alanine (R01215, EC 2.6.1.66). Catalysed by alanine-synthesizing transaminase: Nmul_A1552.
  L-Leucine <=> 4-Methyl-2-oxopentanoate. L-Leucine + 2-Oxoglutarate <=> 4-Methyl-2-oxopentanoate + L-Glutamate (R01090, EC 2.6.1.42). Catalysed by branched-chain amino acid aminotransferase: Nmul_A1060.

Modules complete in this genome
  Valine/isoleucine biosynthesis, pyruvate => valine / 2-oxobutanoate => isoleucine (M00019)
  Isoleucine biosynthesis, threonine => 2-oxobutanoate => isoleucine (M00570)
  Leucine biosynthesis, 2-oxoisovalerate => 2-oxoisocaproate (M00432)
